A KEGG organism pathway
Organism: Metamycoplasma canadense (Prokaryotes > Bacteria > Mycoplasmatota > Metamycoplasma)
The steps and any description are KEGG's general ones. This genome's genes are matched to them by orthology.
Only part of this genome's gene assignments is listed here.

Reactions:
2-Oxoadipate => Glutaryl-CoA. 2-Oxoadipate + CoA + NAD+ <=> Glutaryl-CoA + CO2 + NADH + H+ (R01933, EC 1.2.1.-). Catalysed by dihydrolipoyl dehydrogenase: lpd (MCAN360_0609).

This pathway is Tryptophan metabolism - Metamycoplasma canadense.
KEGG pathway mcan00380
Class: Metabolism > Amino acid metabolism
